A KEGG organism pathway
Organism: Paramormyrops kingsleyae (Eukaryotes > Animals > Fishes > other Teleostei)
Projected from a reference pathway through KEGG orthologs, so not all of it need apply to this organism.

Interactions and regulation (reference wiring, genes placed by orthology)
Key: -> activation, -| inhibition, => induced expression, =| repressed expression, --- binding, -+- dissociation, ..> indirect effect, -/- lost interaction, ... state change.
lamc3 group (lamc3, lamb4, lama2, lama1, lama3, lama5, lama4, lamb2, lamb2l, lamb3, lamc1, lamc2, 111850071 [LAMA1_2], 111853394 [LAMB1], 111857762 [LAMB1]) -> the complex of itgb1 + itga3b
vcam1b/111849260 [VCAM1] -> the complex of itga9 + itgb1
fn1 -> the complex of itgb1 + itga5
fn1 -> the complex of itgav/111843340 [ITGAV] + itgb1
col1a2 group (col1a2, col2a1b, col4a4, col4a3, col4a5, col4a6, col4a2, col4a1, col6a3, col6a4a, col6a2, col6a1, col9a2, col9a1b, col9a3, 111848653 [COL1A], 111855986 [COL1A], 111844673 [COL2A], 111836502 [COL4A], 111836503 [COL4A], 111836661 [COL4A], 111836662 [COL4A], 111843663 [COL4A], 111857822 [COL6A], 111843873 [COL9A], 111844329 [COL9A], 111850756 [COL9A]) -> the complex of itgb1 + itga1
lamc3 group -> the complex of itgb1 + itga1
col1a2 group -> the complex of itga2.2 + itgb1
lamc3 group -> the complex of itga2.2 + itgb1
chad -> the complex of itga2.2 + itgb1
reln/111857554 [RELN] -> the complex of itgb1 + itga3b
thbs3a group (thbs3a, thbs4a, thbs4b, thbs2a, thbs2b, comp, thbs1b, 111832790 [THBS2S]) -> the complex of itgb1 + itga3b
lamc3 group -> the complex of itgb1 + itga6a/111852279 [ITGA6]
tnr group (tnr, tnxba, tncb, 111835357 [TN], 111842805 [TN]) -> the complex of itga9 + itgb1
vcam1b/111849260 [VCAM1] -> the complex of itgb1 + itga4
111832945 [CDH1] -> the complex of itgae.2 + itgb7
c3a.1 -> the complex of itgam.3/111839462 [ITGAM] + 111842906 [ITGB2]/111845426 [ITGB2]
fga/fgb/fgg -> the complex of itgam.3/111839462 [ITGAM] + 111842906 [ITGB2]/111845426 [ITGB2]
fn1 -> the complex of itga8 + itgb1
vtnb/vtna -> the complex of itga8 + itgb1
tnr group -> the complex of itga8 + itgb1
thbs3a group -> the complex of itgb1 + itga5
vtnb/vtna -> the complex of itgav/111843340 [ITGAV] + itgb1
vtnb/vtna -> the complex of itgav/111843340 [ITGAV] + itgb3/111856058 [ITGB3]
fn1 -> the complex of itgav/111843340 [ITGAV] + itgb3/111856058 [ITGB3]
vwf -> the complex of itgav/111843340 [ITGAV] + itgb3/111856058 [ITGB3]
col1a2 group -> the complex of itga10 + itgb1
col1a2 group -> the complex of itga11b/itga11a + itgb1
lamc3 group -> the complex of itgb1 + itga7
lamc3 group -> the complex of itga6a/111852279 [ITGA6] + itgb4
fn1 -> the complex of itga4 + itgb7
fn1 -> the complex of itgb1 + itga4
thbs3a group -> the complex of itgb1 + itga4
vcam1b/111849260 [VCAM1] -> the complex of itga4 + itgb7
c3a.1 -> 111842906 [ITGB2]/111845426 [ITGB2]
fga/fgb/fgg -> 111842906 [ITGB2]/111845426 [ITGB2]
vcam1b/111849260 [VCAM1] -> 111842906 [ITGB2]/111845426 [ITGB2]
fga/fgb/fgg -> 111842906 [ITGB2]/111845426 [ITGB2]
the complex of npnta/111852115 [NPNT] + frem1a + fras1 -> the complex of itga8 + itgb1
fn1 -> the complex of itga2b + itgb3/111856058 [ITGB3]
vwf -> the complex of itga2b + itgb3/111856058 [ITGB3]
thbs3a group -> the complex of itga2b + itgb3/111856058 [ITGB3]
fga/fgb/fgg -> the complex of itga2b + itgb3/111856058 [ITGB3]
thbs3a group -> the complex of itgav/111843340 [ITGAV] + itgb3/111856058 [ITGB3]
vtnb/vtna -> the complex of itgav/111843340 [ITGAV] + itgb5
fga/fgb/fgg -> the complex of itgav/111843340 [ITGAV] + itgb3/111856058 [ITGB3]
111838013 [TGFB1]/111841476 [TGFB1] -> the complex of itgav/111843340 [ITGAV] + itgb5
fn1 -> 111842906 [ITGB2]/111845426 [ITGB2]
vtnb/vtna -> the complex of itga2b + itgb3/111856058 [ITGB3]
fn1 -> the complex of itgb6 + itgav/111843340 [ITGAV]
tnr group -> the complex of itgb6 + itgav/111843340 [ITGAV]
fn1 -> the complex of itgb8 + itgav/111843340 [ITGAV]
111838013 [TGFB1]/111841476 [TGFB1] -> the complex of itgb6 + itgav/111843340 [ITGAV]
111838013 [TGFB1]/111841476 [TGFB1] -> the complex of itgb8 + itgav/111843340 [ITGAV]
chad group (lamc3, chad, col1a2, col2a1b, col4a4, col4a3, col4a5, col4a6, col4a2, col4a1, col6a3, col6a4a, col6a2, col6a1, col9a2, col9a1b, col9a3, thbs3a, thbs4a, thbs4b, thbs2a, thbs2b, comp, frem1a, fga, fgb, fgg, lamb4, fn1, npnta, lama2, lama1, tnr, tnxba, tncb, lama3, lama5, lama4, lamb2, lamb2l, lamb3, lamc1, lamc2, reln, thbs1b, c3a.1, vcam1b, vtnb, vtna, vwf, fras1, 111848653 [COL1A], 111855986 [COL1A], 111844673 [COL2A], 111836502 [COL4A], 111836503 [COL4A], 111836661 [COL4A], 111836662 [COL4A], 111843663 [COL4A], 111857822 [COL6A], 111843873 [COL9A], 111844329 [COL9A], 111850756 [COL9A], 111832790 [THBS2S], 111852115 [NPNT], 111850071 [LAMA1_2], 111835357 [TN], 111842805 [TN], 111853394 [LAMB1], 111857762 [LAMB1], 111857554 [RELN], 111838013 [TGFB1], 111841476 [TGFB1], 111849260 [VCAM1], 111832945 [CDH1]) -> the complex of itgb1 group (itgb1, itgb3, itgb4, itgb5, itgb6, itgb7, itgb8, 111842906 [ITGB2], 111845426 [ITGB2], 111856058 [ITGB3]) + itga11b group (itga11b, itga11a, itga6a, itga1, itga2.2, itga2b, itga3b, itga4, itga5, itga7, itga9, itgae.2, itgam.3, itgav, itga10, itga8, 111852279 [ITGA6], 111850807 [ITGAL], 111839462 [ITGAM], 111843340 [ITGAV])
the complex of itgb1 group + itga11b group -> flna/flnba/111842285 [FLNA]; tln1/tln2b; vcla/111850375 [VCL]; lpxn/111854687 [PXN]/111858721 [PXN]; actn4/actn1/111859957 [ACTN1_4]; fermt1/fermt3b/111838303 [FERMT2]; the complex of parvab group (parvab, parvb, parvg, 111834161 [PARV]) + 111846861 [LIMS1_2]/111849070 [LIMS1_2] + ilk; ptk2aa/111844688 [PTK2]; src/111835923 [SRC]
lpxn/111854687 [PXN]/111858721 [PXN] -> actb2/111854072 [ACTB_G1]
vcla/111850375 [VCL] -> actb2/111854072 [ACTB_G1]
tln1/tln2b -> actb2/111854072 [ACTB_G1]
flna/flnba/111842285 [FLNA] -> actb2/111854072 [ACTB_G1]
the complex of parvab group + 111846861 [LIMS1_2]/111849070 [LIMS1_2] + ilk -> actb2/111854072 [ACTB_G1]; arhgef6/111835031 [ARHGEF6]
arhgef6/111835031 [ARHGEF6] -> rac1 group (rac1, rac2, rac3, rac3a, 111853849 [RAC1], 111853850 [RAC1], 111859727 [RAC2]); cdc42/cdc42l/111834408 [CDC42]
cdc42/cdc42l/111834408 [CDC42] -> actb2/111854072 [ACTB_G1] (indirect effect)
rac1 group -> actb2/111854072 [ACTB_G1] (indirect effect)
actn4/actn1/111859957 [ACTN1_4] -> actb2/111854072 [ACTB_G1]
src/111835923 [SRC] -> pik3r3b group (pik3r3b, pik3r1, pik3r2, pik3cd, pik3ca, pik3cb, 111847640 [PIK3R1_2_3], 111856594 [PIK3R1_2_3], 111836364 [PIK3CA_B_D], 111853566 [PIK3CA_B_D])
pik3r3b group -> akt1 group (akt1, akt3a, akt2, 111850633 [AKT], 111861008 [AKT]) (indirect effect)
akt1 group -> mtor (phosphorylation)
ptk2aa/111844688 [PTK2] -> pik3r3b group
ilk -| 111836509 [GSK3B]/111852698 [GSK3B] (phosphorylation)
ilk -> akt1 group (phosphorylation)
111836509 [GSK3B]/111852698 [GSK3B] -| ctnnb1/111840912 [CTNNB1] (phosphorylation)
ctnnb1/111840912 [CTNNB1] -> ccnd1 group (ccnd1, ccndx, ccnd2, ccnd3, 111851230 [CCND2], 111858241 [CCND2]) (indirect effect)
egf group (egf, vegfd, vegfc, hgf, igf3, igf1, pdgfba, pgfb, pdgfd, vegfaa, vegfab, 111850116 [VEGFC_D], 111855173 [VEGFC_D], 111833314 [HGF], 111843309 [PDGFA], 111860586 [PDGFA], 111846386 [PDGFB], 111833654 [PDGFC_D], 111837344 [PDGFC_D]) -> egfra group (egfra, erbb2, kdrl, flt1, flt4, igf1rb, igf1ra, kdr, met, pdgfra, pdgfrb, 111841598 [EGFR], 111837750 [ERBB2], 111838006 [FLT1], 111836018 [MET])

Genes
111836364: phosphatidylinositol 4,5-bisphosphate 3-kinase catalytic subunit alpha isoform-like isoform X1 [K00922; EC 2.7.1.153]
pik3cd (111853393): phosphatidylinositol 4,5-bisphosphate 3-kinase catalytic subunit delta isoform [K00922; EC 2.7.1.153]
111853566: phosphatidylinositol 4,5-bisphosphate 3-kinase catalytic subunit alpha isoform [K00922; EC 2.7.1.153]
pik3ca (111860453): phosphatidylinositol 4,5-bisphosphate 3-kinase catalytic subunit alpha isoform [K00922; EC 2.7.1.153]
pik3cb (111860909): phosphatidylinositol 4,5-bisphosphate 3-kinase catalytic subunit beta isoform [K00922; EC 2.7.1.153]
111840912: catenin beta-1-like isoform X1 [K02105]
ctnnb1 (111852439): catenin beta-1 [K02105]
pik3r3b (111834821): phosphatidylinositol 3-kinase regulatory subunit gamma isoform X1 [K02649]
pik3r1 (111835615): phosphatidylinositol 3-kinase regulatory subunit alpha isoform X1 [K02649]
111847640: phosphatidylinositol 3-kinase regulatory subunit gamma-like isoform X1 [K02649]
111856594: phosphatidylinositol 3-kinase regulatory subunit alpha-like [K02649]
pik3r2 (111860386): phosphatidylinositol 3-kinase regulatory subunit beta [K02649]
111836509: glycogen synthase kinase-3 beta-like isoform X1 [K03083; EC 2.7.11.26]
111852698: glycogen synthase kinase-3 beta isoform X1 [K03083; EC 2.7.11.26]
vwf (111837788): von Willebrand factor [K03900]
fga (111833007): fibrinogen alpha chain [K03903]
fgb (111833016): fibrinogen beta chain [K03904]
fgg (111837432): fibrinogen gamma chain [K03905]
c3a.1 (111841378): complement C3 [K03990]
egf (111849374): pro-epidermal growth factor isoform X1 [K04357]
111843309: platelet-derived growth factor subunit A-like isoform X1 [K04359]
111860586: platelet-derived growth factor subunit A-like [K04359]
111841598: epidermal growth factor receptor-like [K04361; EC 2.7.10.1]
egfra (111845900): epidermal growth factor receptor-like isoform X1 [K04361; EC 2.7.10.1]
pdgfra (111850064): platelet-derived growth factor receptor alpha-like [K04363; EC 2.7.10.1]
111853849: ras-related C3 botulinum toxin substrate 1-like isoform X1 [K04392]
111853850: ras-related C3 botulinum toxin substrate 1-like [K04392]
rac1 (111856067): ras-related C3 botulinum toxin substrate 1 [K04392]
111834408: cell division control protein 42 homolog isoform X1 [K04393]
cdc42 (111834477): cell division control protein 42 homolog isoform X1 [K04393]
cdc42l (111835374): cell division control protein 42 homolog isoform X1 [K04393]
111842285: filamin-A-like isoform X1 [K04437]
flna (111856989): filamin-A-like [K04437]
akt1 (111838854): RAC-alpha serine\/threonine-protein kinase-like [K04456; EC 2.7.11.1]
111850633: RAC-beta serine\/threonine-protein kinase isoform X1 [K04456; EC 2.7.11.1]
akt3a (111852355): RAC-gamma serine/threonine-protein kinase [K04456; EC 2.7.11.1]
akt2 (111860965): RAC-beta serine/threonine-protein kinase isoform X1 [K04456; EC 2.7.11.1]
111861008: RAC-alpha serine\/threonine-protein kinase [K04456; EC 2.7.11.1]
ccnd1 (111851863): G1/S-specific cyclin-D1 [K04503]
111832790: thrombospondin-3a-like [K04659]
thbs3a (111838462): thrombospondin-3 isoform X1 [K04659]
thbs4a (111839334): thrombospondin-4-B-like [K04659]
thbs4b (111849784): thrombospondin-4 [K04659]
thbs2a (111853425): thrombospondin-2 isoform X1 [K04659]
thbs2b (111858158): thrombospondin-2-like [K04659]
comp (111860169): thrombospondin-4-like [K04659]
111837750: receptor tyrosine-protein kinase erbB-2-like [K05083; EC 2.7.10.1]
erbb2 (111854099): receptor tyrosine-protein kinase erbB-2 [K05083; EC 2.7.10.1]
igf1rb (111845000): insulin-like growth factor 1 receptor [K05087; EC 2.7.10.1]
igf1ra (111845734): insulin-like growth factor 1 receptor isoform X1 [K05087; EC 2.7.10.1]
pdgfrb (111855164): platelet-derived growth factor receptor beta isoform X1 [K05089; EC 2.7.10.1]
kdrl (111835053): vascular endothelial growth factor receptor kdr-like [K05096; EC 2.7.10.1]
flt1 (111837761): vascular endothelial growth factor receptor 1-like isoform X1 [K05096; EC 2.7.10.1]
111838006: vascular endothelial growth factor receptor kdr-like [K05096; EC 2.7.10.1]
flt4 (111857710): vascular endothelial growth factor receptor 3 isoform X1 [K05097; EC 2.7.10.1]
kdr (111850117): vascular endothelial growth factor receptor 2 isoform X1 [K05098; EC 2.7.10.1]
111836018: hepatocyte growth factor receptor-like isoform X1 [K05099; EC 2.7.10.1]
met (111842454): hepatocyte growth factor receptor [K05099; EC 2.7.10.1]
vegfaa (111844528): vascular endothelial growth factor A-A-like isoform X1 [K05448]
vegfab (111851553): vascular endothelial growth factor A isoform X1 [K05448]
vegfd (111838191): vascular endothelial growth factor D isoform X1 [K05449]
vegfc (111845763): vascular endothelial growth factor C isoform X1 [K05449]
111850116: vascular endothelial growth factor C-like isoform X1 [K05449]
111855173: vascular endothelial growth factor C-like isoform X1 [K05449]
111833654: platelet-derived growth factor C-like isoform X1 [K05450]
pdgfd (111833932): platelet-derived growth factor D [K05450]
111837344: platelet-derived growth factor C-like isoform X1 [K05450]
igf3 (111834375): insulin-like growth factor I [K05459]
igf1 (111846569): LOW QUALITY PROTEIN: insulin-like growth factor I [K05459]
111833314: hepatocyte growth factor-like isoform X1 [K05460]
hgf (111846155): hepatocyte growth factor [K05460]
lamc1 (111847551): laminin subunit gamma-1 [K05635]
111853394: laminin subunit beta-1-like isoform X1 [K05636]
111857762: laminin subunit beta-1-like [K05636]
lama2 (111836135): laminin subunit alpha-2 isoform X1 [K05637]
lama1 (111849741): laminin subunit alpha-1 isoform X1 [K05637]
111850071: laminin subunit alpha-1-like isoform X1 [K05637]
111832945: B-cadherin-like isoform X1 [K05689]
actb2 (111845463): actin, cytoplasmic 1 [K05692]
111854072: actin, cytoplasmic 1 [K05692]
actn4 (111844015): alpha-actinin-4 isoform X1 [K05699]
actn1 (111856226): alpha-actinin-1 isoform X1 [K05699]
111859957: alpha-actinin-1-like isoform X1 [K05699]
vcla (111836731): vinculin isoform X1 [K05700]
111850375: vinculin-like isoform X1 [K05700]
111835923: proto-oncogene tyrosine-protein kinase Src-like [K05704; EC 2.7.10.2]
src (111855741): proto-oncogene tyrosine-protein kinase Src isoform X1 [K05704; EC 2.7.10.2]
fn1 (111840678): fibronectin isoform X1 [K05717]
111850807: integrin alpha-L-like [K05718]
itgb1 (111858545): integrin beta-1 isoform X1 [K05719]
ptk2aa (111843830): focal adhesion kinase 1 isoform X1 [K05725; EC 2.7.10.2]
111844688: focal adhesion kinase 1-like isoform X1 [K05725; EC 2.7.10.2]
111835031: rho guanine nucleotide exchange factor 6-like isoform X1 [K05729]
arhgef6 (111860548): rho guanine nucleotide exchange factor 6 isoform X1 [K05729]
111854687: paxillin [K05760]
111858721: proline-rich protein 36-like isoform X1 [K05760]
lpxn (111860198): paxillin-like [K05760]
col1a2 (111843899): collagen alpha-2(I) chain isoform X1 [K06236]
111848653: collagen alpha-1(I) chain-like [K06236]
111855986: collagen alpha-1(I) chain-like [K06236]
col4a4 (111836027): collagen alpha-4(IV) chain-like isoform X1 [K06237]
col4a3 (111836030): collagen alpha-5(IV) chain-like [K06237]
111836502: collagen alpha-5(IV) chain-like [K06237]
111836503: collagen alpha-6(IV) chain-like isoform X1 [K06237]
111836661: collagen alpha-5(IV) chain-like isoform X1 [K06237]
111836662: collagen alpha-4(IV) chain-like isoform X1 [K06237]
111843663: collagen alpha-1(IV) chain-like isoform X1 [K06237]
col4a5 (111846315): collagen alpha-5(IV) chain-like isoform X1 [K06237]
col4a6 (111846316): collagen alpha-6(IV) chain-like isoform X1 [K06237]
col4a2 (111851213): collagen alpha-2(IV) chain isoform X1 [K06237]
col4a1 (111851318): collagen alpha-1(IV) chain-like isoform X1 [K06237]
col6a3 (111850193): collagen alpha-3(VI) chain isoform X1 [K06238]
111857822: collagen alpha-6(VI) chain-like isoform X1 [K06238]
col6a4a (111857834): collagen alpha-4(VI) chain-like [K06238]
col6a2 (111858313): collagen alpha-2(VI) chain isoform X1 [K06238]
col6a1 (111858349): collagen alpha-1(VI) chain [K06238]
lama3 (111845899): laminin subunit alpha-3 isoform X1 [K06240]
lama5 (111855339): laminin subunit alpha-5 [K06240]
lama4 (111843020): laminin subunit alpha-4 isoform X1 [K06241]
lamb2 (111851173): laminin subunit beta-2-like isoform X1 [K06243]
lamb2l (111851187): laminin subunit beta-2-like [K06243]
lamb3 (111858912): laminin subunit beta-3 isoform X1 [K06244]
lamb4 (111853392): laminin subunit beta-4-like [K06245]
lamc2 (111847670): laminin subunit gamma-2-like [K06246]
lamc3 (111841866): laminin subunit gamma-3 isoform X1 [K06247]
chad (111834649): chondroadherin [K06248]
reln (111851229): reelin isoform X1 [K06249; EC 3.4.21.-]
111857554: reelin-like [K06249; EC 3.4.21.-]
vtnb (111852935): vitronectin-like [K06251]
vtna (111860797): LOW QUALITY PROTEIN: vitronectin [K06251]
111835357: tenascin-like isoform X1 [K06252]
tnr (111836957): tenascin-R isoform X1 [K06252]
tnxba (111839015): tenascin-like [K06252]
111842805: tenascin-like isoform X1 [K06252]
tncb (111858725): tenascin-like [K06252]
tln1 (111834482): talin-1-like [K06271]
tln2b (111846914): talin-2 [K06271]
ilk (111838003): integrin-linked protein kinase-like [K06272; EC 2.7.11.1]
ilk (111856818): integrin-linked protein kinase [K06272; EC 2.7.11.1]
parvab (111832975): alpha-parvin [K06275]
parvb (111833273): beta-parvin isoform X1 [K06275]
parvg (111833274): gamma-parvin [K06275]
111834161: beta-parvin-like isoform X1 [K06275]
itgam.3 (111835831): integrin alpha-M-like isoform X1 [K06461]
111839462: integrin alpha-M-like [K06461]
111842906: integrin beta-2-like [K06464]
111845426: integrin beta-2-like [K06464]
itga2b (111855947): integrin alpha-IIb-like isoform X1 [K06476]
itga1 (111849844): integrin alpha-1 [K06480]
itga2.2 (111849840): integrin alpha-2 [K06481]
itga3b (111848633): integrin alpha-3 isoform X1 [K06482]
itga4 (111838577): integrin alpha-4 isoform X1 [K06483]
itga5 (111851704): integrin alpha-5 [K06484]
itga6a (111840820): integrin alpha-6 isoform X1 [K06485]
111852279: integrin alpha-6-like isoform X1 [K06485]
itgav (111838588): integrin alpha-V isoform X1 [K06487]
111843340: integrin alpha-V-like isoform X1 [K06487]
111856058: integrin beta-3-like isoform X1 [K06493]
itgb3 (111856113): integrin beta-3 [K06493]
itgae.2 (111859714): integrin alpha-E [K06524]
itgb4 (111856701): integrin beta-4 isoform X1 [K06525]
vcam1b (111844590): vascular cell adhesion protein 1 [K06527]
111849260: hemicentin-2-like isoform X1 [K06527]
itga7 (111835270): integrin alpha-7 isoform X1 [K06583]
itga8 (111860654): integrin alpha-8 [K06584]
itga9 (111851134): integrin alpha-9 isoform X1 [K06585]
itga10 (111840880): integrin alpha-10 [K06586]
itga11b (111836033): integrin alpha-11-like [K06587]
itga11a (111845616): integrin alpha-11-like [K06587]
itgb5 (111851732): integrin beta-5 [K06588]
itgb6 (111834928): integrin beta-6 isoform X1 [K06589]
itgb7 (111858768): integrin beta-7 isoform X1 [K06590]
itgb8 (111846944): integrin beta-8 [K06591]
npnta (111837375): nephronectin [K06824]
111852115: nephronectin [K06824]
mtor (111834305): serine/threonine-protein kinase mTOR [K07203; EC 2.7.11.1]
rac2 (111843315): Ras-related C3 botulinum toxin substrate 2 [K07860]
111859727: Ras-related C3 botulinum toxin substrate 2 [K07860]
rac3 (111848451): ras-related C3 botulinum toxin substrate 3 [K07861]
rac3a (111856750): Ras-related C3 botulinum toxin substrate 3 [K07861]
111843873: collagen alpha-3(IX) chain-like isoform X1 [K08131]
111844329: collagen alpha-2(XI) chain-like [K08131]
111850756: collagen alpha-1(IX) chain-like isoform X1 [K08131]
col9a2 (111854264): collagen alpha-2(IX) chain isoform X1 [K08131]
col9a1b (111855062): collagen alpha-1(IX) chain [K08131]
col9a3 (111857360): collagen alpha-3(IX) chain [K08131]
ccndx (111836806): G1/S-specific cyclin-D2-like [K10151]
111851230: G1/S-specific cyclin-D2-like isoform X1 [K10151]
ccnd2 (111857566): G1/S-specific cyclin-D2 isoform X1 [K10151]
111858241: G1/S-specific cyclin-D2-like [K10151]
ccnd3 (111852988): G1/S-specific cyclin-D3 isoform X1 [K10152]
111838013: transforming growth factor beta-1-like [K13375]
111841476: transforming growth factor beta-1-like isoform X1 [K13375]
thbs1b (111838851): thrombospondin-1 isoform X1 [K16857]
pgfb (111852514): placenta growth factor [K16859]
fermt1 (111837285): fermitin family homolog 1 isoform X1 [K17082]
111838303: fermitin family homolog 2 [K17083]
fermt3b (111857714): fermitin family homolog 3 [K17084]
pdgfba (111845270): uncharacterized protein LOC111845270 [K17386]
111846386: platelet-derived growth factor subunit B-like isoform X1 [K17386]
col2a1b (111835252): collagen alpha-1(II) chain isoform X1 [K19719]
111844673: collagen alpha-1(II) chain-like [K19719]
111846861: LIM and senescent cell antigen-like-containing domain protein 1 isoform X1 [K23354]
111849070: LIM and senescent cell antigen-like-containing domain protein 1 isoform X1 [K23354]
fras1 (111848596): extracelluar matrix protein FRAS1 [K23379]
frem1a (111848719): FRAS1-related extracellular matrix protein 1 [K23380]
flnba (111837459): filamin-B isoform X1 [K27392]

Name of this pathway: Integrin signaling - Paramormyrops kingsleyae
KEGG pathway pki04518
